Organism: Chlamydomonas reinhardtii
Source: MapMan bin assignment (MapMan 3, JGI v5.5)

Genes assigned to this bin (8):
- CHLRE_02g080600v5 (uncharacterized protein)
- CHLRE_02g080700v5 (uncharacterized protein)
- CHLRE_06g250100v5 (uncharacterized protein)
- CHLRE_09g393200v5 (uncharacterized protein)
- CHLRE_09g412880v5 (uncharacterized protein)
- CHLRE_10g439900v5 (uncharacterized protein)
- CHLRE_12g535700v5 (uncharacterized protein)
- CHLRE_16g677000v5 (uncharacterized protein)

MapMan bin: protein > folding > chaperones and co-chaperones > HSP70s;stress > abiotic > heat
Parent bin: protein > folding > chaperones and co-chaperones > HSP70s;stress > abiotic
